DNA replication in Cryobacterium roopkundense

Class: Genetic information processing. Proteins placed by automatic annotation (unreviewed entries).

Member: ribonucleoside-diphosphate reductase (EC 1.17.4.1). Genes: GY21_16070 (A0A099J467), GY21_16075 (A0A099J4E6)
  a 2'-deoxyribonucleoside 5'-diphosphate + [thioredoxin]-disulfide + H2O = a ribonucleoside 5'-diphosphate + [thioredoxin]-dithiol [RHEA:23252]
